Nitrate reduction (assimilation) in Krasilnikovia cinnamomea

Class: Nitrogen metabolism. Proteins placed by automatic annotation (unreviewed entries).

Member: assimilatory sulfite reductase (ferredoxin) (EC 1.8.7.1). Genes: EV385_0064 (A0A4Q7ZDQ7)
  hydrogen sulfide + 6 oxidized [2Fe-2S]-[ferredoxin] + 3 H2O = sulfite + 6 reduced [2Fe-2S]-[ferredoxin] + 7 H(+) [RHEA:23132]
